Organism: Salvia bowleyana
Source: MapMan bin assignment (PLAZA 5.0)

Genes assigned to this bin (1):
- SalBow1G1852

MapMan bin: Cellular respiration > oxidative phosphorylation > NADH dehydrogenase complex > module Q (electron output) > component NQO5
Identifier: 2.4.1.2.2
Parent bin: Cellular respiration > oxidative phosphorylation > NADH dehydrogenase complex > module Q (electron output)
